Organism: Silvibacterium dinghuense. Proteins placed by automatic annotation (unreviewed entries).

Sub-pathway: CoA from (R)-pantothenate
Step 1 of 5: pantothenate kinase (EC 2.7.1.33). Genes: coaX (ESZ00_03950, A0A4Q1SHM3)
  (R)-pantothenate + ATP = (R)-4'-phosphopantothenate + ADP + H(+) [RHEA:16373]
Step 3 of 5: phosphopantothenoylcysteine decarboxylase (EC 4.1.1.36); phosphopantothenate--cysteine ligase (CTP) (EC 6.3.2.5). Genes: coaBC (ESZ00_12430, A0A4Q1SE76)
  N-[(R)-4-phosphopantothenoyl]-L-cysteine + H(+) = (R)-4'-phosphopantetheine + CO2 [RHEA:16793]
  (R)-4'-phosphopantothenate + L-cysteine + CTP = N-[(R)-4-phosphopantothenoyl]-L-cysteine + CMP + diphosphate + H(+) [RHEA:19397]
Step 4 of 5: pantetheine-phosphate adenylyltransferase (EC 2.7.7.3). Genes: coaD (ESZ00_15160, A0A4V1NV38)
  (R)-4'-phosphopantetheine + ATP + H(+) = 3'-dephospho-CoA + diphosphate [RHEA:19801]
Step 5 of 5: dephospho-CoA kinase (EC 2.7.1.24). Genes: coaE (ESZ00_08565, A0A4Q1SJQ4)
  3'-dephospho-CoA + ATP = ADP + CoA + H(+) [RHEA:18245]

Pathway: coenzyme A biosynthesis (cofactor biosynthesis) in Silvibacterium dinghuense.
